One subsystem of EMBL GEMs Arsenicibacter rosenii SM 1, a genome-scale metabolic model of Arsenicibacter rosenii SM 1: 3 reactions and 3 genes.
The model file names no subsystems; reactions are grouped by the subsystem or pathway that their identifiers have in BiGG, VMH, KEGG or MetaCyc, so a group may be only a fragment of its pathway.

1. Choline dehydrogenase, EC 1.1.1.1
   Choline + Nicotinamide adenine dinucleotide → Betaine aldehyde + H+ + Nicotinamide adenine dinucleotide - reduced  (cytosol)
   Genes: WP_071505660.1

2. D amino acid oxidase, EC 1.4.3.3
   D-Alanine + H2O + O2 → Hydrogen peroxide + Ammonium + Pyruvate  (cytosol)
   Genes: WP_071504275.1

3. G glutamyltransferase, EC 2.3.2.2
   L-Alanine + Reduced glutathione → Cys-Gly + 5 L Glutamyl L alanine  (cytosol)
   Genes: WP_071502450.1

Genes: WP_071505660.1, WP_071504275.1, WP_071502450.1

Subsystem: Other Amino Acid Metabolism